Agmatine biosynthesis in Marinobacter confluentis

Class: Amine and polyamine biosynthesis. Proteins placed by automatic annotation (unreviewed entries).

Sub-pathway: agmatine from L-arginine
Step 1 of 1: arginine decarboxylase (EC 4.1.1.19). Genes: speA (E5Q11_15775, A0A4Z1C0G0)
  L-arginine + H(+) = agmatine + CO2 [RHEA:17641]
